MapMan bin: Phytohormone action > salicylic acid > perception and signal transduction
Species: Triticum aestivum
Database: MapMan bin assignment (PLAZA 5.0)
Identifier: 11.8.2
Parent bin: Phytohormone action > salicylic acid
Child terms with annotated genes: Phytohormone action > salicylic acid > perception and signal transduction > receptor protein (NPR3/4) (5); Phytohormone action > salicylic acid > perception and signal transduction > receptor protein (NPR1) (5)

Phytohormone action > salicylic acid > perception and signal transduction > receptor protein (NPR3/4) (5):
- LOC123090612 (BTB/POZ domain and ankyrin repeat-containing protein NPR3)
- LOC123087323 (BTB/POZ domain and ankyrin repeat-containing protein NPR3)
- LOC123095651 (BTB/POZ domain and ankyrin repeat-containing protein NPR3)
- LOC123079289 (BTB/POZ domain and ankyrin repeat-containing protein NPR2)
- LOC123062173 (BTB/POZ domain and ankyrin repeat-containing protein NPR2)

Phytohormone action > salicylic acid > perception and signal transduction > receptor protein (NPR1) (5):
- TraesCS4A03G1182600
- LOC123077414 (BTB/POZ domain and ankyrin repeat-containing protein NPR1)
- LOC123068888 (BTB/POZ domain and ankyrin repeat-containing protein NPR1)
- LOC123060358 (BTB/POZ domain and ankyrin repeat-containing protein NPR1)
- TraesCS7D03G0041900
